Threonine and Lysine Metabolism in Photobacterium profundum SS9
Subsystem of EMBL GEMs Photobacterium profundum SS9, a genome-scale metabolic model of Photobacterium profundum SS9. It holds 13 reactions and 21 genes.
The model file names no subsystems; reactions are grouped by the subsystem or pathway that their identifiers have in BiGG, VMH, KEGG or MetaCyc, so a group may be only a fragment of its pathway.

1. Aspartate kinase, EC 2.7.2.4
   L-Aspartate + ATP <-> 4-Phospho-L-aspartate + ADP  (cytosol)
   Genes: WP_011217326.1 or WP_011219642.1 or WP_011219850.1 or WP_041393836.1

2. Aspartate-semialdehyde dehydrogenase, EC 1.2.1.11
   L-Aspartate 4-semialdehyde + NADP+ + Phosphate <-> 4-Phospho-L-aspartate + H+ + NADPH  (cytosol)
   Genes: WP_011219312.1 or WP_086000064.1

3. L-allo-threonine dehydrogenase, EC 1.1.1.381
   L-Allo-threonine + NADP+ <-> L-2-Amino-3-oxobutanoate + H+ + NADPH  (cytosol)
   Genes: WP_011216960.1 or WP_011218645.1 or WP_011219463.1

4. Homoserine dehydrogenase (NADPH), EC 1.1.1.3
   L-Homoserine + NADP+ <-> L-Aspartate 4-semialdehyde + H+ + NADPH  (cytosol)
   Genes: WP_011217326.1 or WP_041393836.1

5. Dihydrodipicolinate synthase
   L-Aspartate 4-semialdehyde + Pyruvate -> 2,3-Dihydrodipicolinate + H+ + 2 H2O  (cytosol)
   Genes: WP_041394481.1

6. Dihydrodipicolinate reductase (NADPH), EC 1.3.1.26
   2,3-Dihydrodipicolinate + H+ + NADPH -> NADP+ + 2,3,4,5-Tetrahydrodipicolinate  (cytosol)
   Genes: WP_011217368.1

7. Tetrahydrodipicolinate succinylase, EC 2.3.1.117
   H2O + Succinyl-CoA + 2,3,4,5-Tetrahydrodipicolinate -> CoA + N-Succinyl-2-L-amino-6-oxoheptanedioate  (cytosol)
   Genes: WP_011219604.1 or WP_011221966.1

8. Succinyldiaminopimelate transaminase, EC 2.6.1.17
   2-Oxoglutarate + N-Succinyl-LL-2,6-diaminoheptanedioate <-> L-Glutamate + N-Succinyl-2-L-amino-6-oxoheptanedioate  (cytosol)
   Genes: WP_011217102.1

9. Homoserine kinase, EC 2.7.1.39
   ATP + L-Homoserine -> ADP + H+ + O-Phospho-L-homoserine  (cytosol)
   Genes: WP_011217327.1

10. Threonine synthase, EC 4.2.3.1
   H2O + O-Phospho-L-homoserine -> Phosphate + L-Threonine  (cytosol)
   Genes: WP_011217328.1

11. Succinyl-diaminopimelate desuccinylase, EC 3.5.1.18
   H2O + N-Succinyl-LL-2,6-diaminoheptanedioate -> LL-2,6-Diaminoheptanedioate + Succinate  (cytosol)
   Genes: WP_011217594.1 or WP_011218694.1 or WP_011219393.1

12. Diaminopimelate epimerase, EC 5.1.1.7
   LL-2,6-Diaminoheptanedioate <-> Meso-2,6-Diaminoheptanedioate  (cytosol)
   Genes: WP_011220034.1

13. Diaminopimelate decarboxylase, EC 4.1.1.20
   Meso-2,6-Diaminoheptanedioate + H+ -> CO2 + L-Lysine  (cytosol)
   Genes: WP_011220035.1